Nucleotide Metabolism in Oceanobacillus timonensis Marseille P3532
Subsystem of EMBL GEMs Oceanobacillus timonensis Marseille P3532, a genome-scale metabolic model of Oceanobacillus timonensis Marseille P3532. It holds 4 reactions and 4 genes.
The model file names no subsystems; reactions are grouped by the subsystem or pathway that their identifiers have in BiGG, VMH, KEGG or MetaCyc, so a group may be only a fragment of its pathway.

reaction | equation | compartment | EC | gene rule | PMID
ADK2: Adenylate kinase (Inorganic triphosphate) | AMP + Inorganic triphosphate <=> ADP + Diphosphate | cytosol | 2.7.4.3 | WP_080876117.1 | -
CMPDAi: CMP deaminase | CMP + H+ + H2O => Ammonium + UMP | cytosol | 3.5.4.12 | WP_080874670.1 | -
CTPS1: CTP synthase  NH3 | ATP + Ammonium + UTP => ADP + CTP + 2 H+ + Phosphate | cytosol | 6.3.4.2 | WP_080872328.1 | -
MCSNAH: 5-Methylcytosine aminohydrolase | H+ + H2O + 5-Methylcytosine <=> Ammonium + Thymine | cytosol | 3.5.4.1 | WP_080871848.1 | -